CDP-diacylglycerol biosynthesis in Candidatus Burkholderia verschuerenii

Class: Phospholipid metabolism. Proteins placed by automatic annotation (unreviewed entries).

Sub-pathway: CDP-diacylglycerol from sn-glycerol 3-phosphate
Step 3 of 3: phosphatidate cytidylyltransferase (EC 2.7.7.41). Genes: BVER_06039 (A0A0L0MH86)
  a 1,2-diacyl-sn-glycero-3-phosphate + CTP + H(+) = a CDP-1,2-diacyl-sn-glycerol + diphosphate [RHEA:16229]
